Organism: Sutterella wadsworthensis HGA0223. Proteins placed by automatic annotation (unreviewed entries).

Sub-pathway: IMP from 5-formamido-1-(5-phospho-D-ribosyl)imidazole-4-carboxamide
Step 1 of 1: IMP cyclohydrolase (EC 3.5.4.10); phosphoribosylaminoimidazolecarboxamide formyltransferase (EC 2.1.2.3). Genes: purH (HMPREF1476_02131, S3BEC5)
  IMP + H2O = 5-formamido-1-(5-phospho-D-ribosyl)imidazole-4-carboxamide [RHEA:18445]
  (6R)-10-formyltetrahydrofolate + 5-amino-1-(5-phospho-beta-D-ribosyl)imidazole-4-carboxamide = 5-formamido-1-(5-phospho-D-ribosyl)imidazole-4-carboxamide + (6S)-5,6,7,8-tetrahydrofolate [RHEA:22192]

Sub-pathway: N(1)-(5-phospho-D-ribosyl)glycinamide from 5-phospho-alpha-D-ribose 1-diphosphate
Step 1 of 2: amidophosphoribosyltransferase (EC 2.4.2.14). Genes: purF (HMPREF1476_01636, S3BWZ0)
  5-phospho-beta-D-ribosylamine + L-glutamate + diphosphate = 5-phospho-alpha-D-ribose 1-diphosphate + L-glutamine + H2O [RHEA:14905]
Step 2 of 2: phosphoribosylamine--glycine ligase (EC 6.3.4.13). Genes: purD (HMPREF1476_02071, S3BBF2)
  5-phospho-beta-D-ribosylamine + glycine + ATP = N(1)-(5-phospho-beta-D-ribosyl)glycinamide + ADP + phosphate + H(+) [RHEA:17453]

Sub-pathway: N(2)-formyl-N(1)-(5-phospho-D-ribosyl)glycinamide from N(1)-(5-phospho-D-ribosyl)glycinamide (10-formyl THF route)
Step 1 of 1: phosphoribosylglycinamide formyltransferase 1 (EC 2.1.2.2). Genes: purN (HMPREF1476_00360, S3BNV0)
  N(1)-(5-phospho-beta-D-ribosyl)glycinamide + (6R)-10-formyltetrahydrofolate = N(2)-formyl-N(1)-(5-phospho-beta-D-ribosyl)glycinamide + (6S)-5,6,7,8-tetrahydrofolate + H(+) [RHEA:15053]

Sub-pathway: 5-amino-1-(5-phospho-D-ribosyl)imidazole from N(2)-formyl-N(1)-(5-phospho-D-ribosyl)glycinamide
Step 1 of 2: phosphoribosylformylglycinamidine synthase (EC 6.3.5.3). Genes: purL (HMPREF1476_01408, S3BC05)
  N(2)-formyl-N(1)-(5-phospho-beta-D-ribosyl)glycinamide + L-glutamine + ATP + H2O = 2-formamido-N(1)-(5-O-phospho-beta-D-ribosyl)acetamidine + L-glutamate + ADP + phosphate + H(+) [RHEA:17129]
Step 2 of 2: phosphoribosylformylglycinamidine cyclo-ligase (EC 6.3.3.1). Genes: purM (HMPREF1476_00141, S3CMZ3)
  2-formamido-N(1)-(5-O-phospho-beta-D-ribosyl)acetamidine + ATP = 5-amino-1-(5-phospho-beta-D-ribosyl)imidazole + ADP + phosphate + H(+) [RHEA:23032]

Sub-pathway: 5-amino-1-(5-phospho-D-ribosyl)imidazole-4-carboxylate from 5-amino-1-(5-phospho-D-ribosyl)imidazole (N5-CAIR route)
Step 1 of 2: 5-(carboxyamino)imidazole ribonucleotide synthase (EC 6.3.4.18). Genes: purK (HMPREF1476_02039, S3BBP6)
  5-amino-1-(5-phospho-beta-D-ribosyl)imidazole + hydrogencarbonate + ATP = 5-carboxyamino-1-(5-phospho-D-ribosyl)imidazole + ADP + phosphate + 2 H(+) [RHEA:19317]
Step 2 of 2: 5-(carboxyamino)imidazole ribonucleotide mutase (EC 5.4.99.18). Genes: purE (HMPREF1476_02038, S3BF06)
  5-carboxyamino-1-(5-phospho-D-ribosyl)imidazole + H(+) = 5-amino-1-(5-phospho-D-ribosyl)imidazole-4-carboxylate [RHEA:13193]

Sub-pathway: 5-amino-1-(5-phospho-D-ribosyl)imidazole-4-carboxamide from 5-amino-1-(5-phospho-D-ribosyl)imidazole-4-carboxylate
Step 1 of 2: phosphoribosylaminoimidazolesuccinocarboxamide synthase (EC 6.3.2.6). Genes: purC (HMPREF1476_02037, S3CB78)
  5-amino-1-(5-phospho-D-ribosyl)imidazole-4-carboxylate + L-aspartate + ATP = (2S)-2-[5-amino-1-(5-phospho-beta-D-ribosyl)imidazole-4-carboxamido]succinate + ADP + phosphate + 2 H(+) [RHEA:22628]
Step 2 of 2: adenylosuccinate lyase (EC 4.3.2.2). Genes: HMPREF1476_02051 (S3B998)
  N(6)-(1,2-dicarboxyethyl)-AMP = fumarate + AMP [RHEA:16853]
  (2S)-2-[5-amino-1-(5-phospho-beta-D-ribosyl)imidazole-4-carboxamido]succinate = 5-amino-1-(5-phospho-beta-D-ribosyl)imidazole-4-carboxamide + fumarate [RHEA:23920]

Not placed at a step:
Other members. Genes: HMPREF1476_01627 (S3BB97)

Pathway: IMP biosynthesis via de novo pathway (purine metabolism) in Sutterella wadsworthensis HGA0223.
